Valine, leucine and isoleucine biosynthesis - Acinetobacter bereziniae
KEGG pathway aber00290
Organism: Acinetobacter bereziniae (Prokaryotes > Bacteria > other Gammaproteobacteria > Acinetobacter)
Projected from a reference pathway through KEGG orthologs, so not all of it need apply to this organism.
Class: Metabolism > Amino acid metabolism

## Valine/isoleucine biosynthesis, pyruvate => valine / 2-oxobutanoate => isoleucine (module M00019, complete in this genome)
Step 1: Pyruvate => (S)-2-Acetolactate. (S)-2-Acetolactate + CO2 <=> 2 Pyruvate (R00226, EC 2.2.1.6). Catalysed by acetolactate synthase I/II/III large subunit: BSR55_02825; acetolactate synthase I/III small subunit: BSR55_02830.
Step 2: (S)-2-Acetolactate <=> 3-Hydroxy-3-methyl-2-oxobutanoic acid (R05071, EC 1.1.1.86). Catalysed by ketol-acid reductoisomerase: BSR55_02835.
Step 3: 3-Hydroxy-3-methyl-2-oxobutanoic acid <=> (R)-2,3-Dihydroxy-3-methylbutanoate. (R)-2,3-Dihydroxy-3-methylbutanoate + NADP+ <=> 3-Hydroxy-3-methyl-2-oxobutanoic acid + NADPH + H+ (R04440, EC 1.1.1.86). Catalysed by ketol-acid reductoisomerase: BSR55_02835.
* Alternative to steps 2-3: (S)-2-Acetolactate => (R)-2,3-Dihydroxy-3-methylbutanoate. (R)-2,3-Dihydroxy-3-methylbutanoate + NADP+ <=> (S)-2-Acetolactate + NADPH + H+ (R04439, EC 1.1.1.86). Catalysed by ketol-acid reductoisomerase: BSR55_02835.
Step 4: (R)-2,3-Dihydroxy-3-methylbutanoate => 3-Methyl-2-oxobutanoic acid. (R)-2,3-Dihydroxy-3-methylbutanoate <=> 3-Methyl-2-oxobutanoic acid + H2O (R04441, EC 4.2.1.9). Catalysed by dihydroxy-acid dehydratase: BSR55_21050.
Step 5: 3-Methyl-2-oxobutanoic acid => L-Valine. L-Valine + 2-Oxoglutarate <=> 3-Methyl-2-oxobutanoic acid + L-Glutamate (R01214, EC 2.6.1.42). Catalysed by branched-chain amino acid aminotransferase: BSR55_03795.
Step 6: New starting compound: 2-Oxobutanoate => (S)-2-Aceto-2-hydroxybutanoate. Pyruvate + 2-Oxobutanoate <=> (S)-2-Aceto-2-hydroxybutanoate + CO2 (R08648, EC 2.2.1.6). Catalysed by acetolactate synthase I/II/III large subunit: BSR55_02825; acetolactate synthase I/III small subunit: BSR55_02830.
Step 7: (S)-2-Aceto-2-hydroxybutanoate <=> (R)-3-Hydroxy-3-methyl-2-oxopentanoate (R05069, EC 1.1.1.86). Catalysed by ketol-acid reductoisomerase: BSR55_02835.
Step 8: (R)-3-Hydroxy-3-methyl-2-oxopentanoate <=> (R)-2,3-Dihydroxy-3-methylpentanoate. (R)-2,3-Dihydroxy-3-methylpentanoate + NADP+ <=> (R)-3-Hydroxy-3-methyl-2-oxopentanoate + NADPH + H+ (R05068, EC 1.1.1.86). Catalysed by ketol-acid reductoisomerase: BSR55_02835.
Step 9: (R)-2,3-Dihydroxy-3-methylpentanoate => (S)-3-Methyl-2-oxopentanoic acid. (R)-2,3-Dihydroxy-3-methylpentanoate <=> (S)-3-Methyl-2-oxopentanoic acid + H2O (R05070, EC 4.2.1.9). Catalysed by dihydroxy-acid dehydratase: BSR55_21050.
Step 10: (S)-3-Methyl-2-oxopentanoic acid => L-Isoleucine. L-Isoleucine + 2-Oxoglutarate <=> (S)-3-Methyl-2-oxopentanoic acid + L-Glutamate (R02199, EC 2.6.1.42). Catalysed by branched-chain amino acid aminotransferase: BSR55_03795.

## Leucine biosynthesis, 2-oxoisovalerate => 2-oxoisocaproate (module M00432, complete in this genome)
Step 1: 3-Methyl-2-oxobutanoic acid + Acetyl-CoA => alpha-Isopropylmalate. alpha-Isopropylmalate + CoA <=> Acetyl-CoA + 3-Methyl-2-oxobutanoic acid + H2O (R01213, EC 2.3.3.13). Catalysed by 2-isopropylmalate synthase: BSR55_17755.
Step 2: alpha-Isopropylmalate <=> (2R,3S)-3-Isopropylmalate. alpha-Isopropylmalate <=> 2-Isopropylmaleate + H2O (R03968, EC 4.2.1.33). Catalysed by 3-isopropylmalate/(R)-2-methylmalate dehydratase large subunit: BSR55_18855; 3-isopropylmalate/(R)-2-methylmalate dehydratase small subunit: BSR55_18850. Then: (2R,3S)-3-Isopropylmalate <=> 2-Isopropylmaleate + H2O (R04001, EC 4.2.1.33). Catalysed by 3-isopropylmalate/(R)-2-methylmalate dehydratase large subunit: BSR55_18855; 3-isopropylmalate/(R)-2-methylmalate dehydratase small subunit: BSR55_18850.
Step 3: (2R,3S)-3-Isopropylmalate => 4-Methyl-2-oxopentanoate. (2R,3S)-3-Isopropylmalate + NAD+ <=> (2S)-2-Isopropyl-3-oxosuccinate + NADH + H+ (R04426, EC 1.1.1.85). Catalysed by 3-isopropylmalate dehydrogenase: BSR55_18840. Then: 4-Methyl-2-oxopentanoate + CO2 <=> (2S)-2-Isopropyl-3-oxosuccinate (R01652). Non-enzymatic.

## Isoleucine biosynthesis, pyruvate => 2-oxobutanoate (module M00535, partly present)
Step 1: Pyruvate => (R)-2-Methylmalate. Reaction R07399. No gene is listed for this step.
Step 2: (R)-2-Methylmalate => 2-Methylmaleate. (R)-2-Methylmalate <=> 2-Methylmaleate + H2O (R03896, EC 4.2.1.35). Catalysed by 3-isopropylmalate/(R)-2-methylmalate dehydratase large subunit: BSR55_18855; 3-isopropylmalate/(R)-2-methylmalate dehydratase small subunit: BSR55_18850.
Step 3: 2-Methylmaleate => D-erythro-3-Methylmalate. 2-Methylmaleate + H2O <=> D-erythro-3-Methylmalate (R03898, EC 4.2.1.35). Catalysed by 3-isopropylmalate/(R)-2-methylmalate dehydratase large subunit: BSR55_18855; 3-isopropylmalate/(R)-2-methylmalate dehydratase small subunit: BSR55_18850.
Step 4: D-erythro-3-Methylmalate => 2-Oxobutanoate. 2-Oxobutanoate + CO2 + NADH + H+ <=> D-erythro-3-Methylmalate + NAD+ (R00994, EC 1.1.1.85). Catalysed by 3-isopropylmalate dehydrogenase: BSR55_18840.

## Further reactions
* L-Threonine => 2-Oxobutanoate. L-Threonine <=> 2-Oxobutanoate + Ammonia (R00996, EC 4.3.1.19). Catalysed by threonine dehydratase: BSR55_09550; L-serine/L-threonine ammonia-lyase: BSR55_18325.
* 3-Methyl-2-oxobutanoic acid <=> L-Valine. L-Valine + Pyruvate <=> 3-Methyl-2-oxobutanoic acid + L-Alanine (R01215, EC 2.6.1.66). Catalysed by alanine-synthesizing transaminase: BSR55_09020.
* L-Leucine <=> 4-Methyl-2-oxopentanoate. L-Leucine + 2-Oxoglutarate <=> 4-Methyl-2-oxopentanoate + L-Glutamate (R01090, EC 2.6.1.42). Catalysed by branched-chain amino acid aminotransferase: BSR55_03795.

## Compounds on the reference map, across all species
Pyruvate; Acetyl-CoA; 2-Oxobutanoate; L-Leucine; 3-Methyl-2-oxobutanoic acid; L-Valine; L-Threonine; 4-Methyl-2-oxopentanoate; L-Isoleucine; (S)-3-Methyl-2-oxopentanoic acid; 2-Methylmaleate; alpha-Isopropylmalate; (R)-2-Methylmalate; 2-Isopropylmaleate; 3-Hydroxy-3-methyl-2-oxobutanoic acid; (2S)-2-Isopropyl-3-oxosuccinate; (R)-2,3-Dihydroxy-3-methylbutanoate; (2R,3S)-3-Isopropylmalate; (S)-2-Aceto-2-hydroxybutanoate; (R)-2,3-Dihydroxy-3-methylpentanoate; (S)-2-Acetolactate; D-erythro-3-Methylmalate; (R)-3-Hydroxy-3-methyl-2-oxopentanoate

## Modules complete in this genome
* Valine/isoleucine biosynthesis, pyruvate => valine / 2-oxobutanoate => isoleucine (M00019)
* Isoleucine biosynthesis, threonine => 2-oxobutanoate => isoleucine (M00570)
* Leucine biosynthesis, 2-oxoisovalerate => 2-oxoisocaproate (M00432)

## Related pathways
* Glycine, serine and threonine metabolism; Valine, leucine and isoleucine degradation; Pyruvate metabolism
